Thiamine metabolism - Labrenzia sp. THAF35
KEGG pathway labt00730
Organism: Labrenzia sp. THAF35 (Prokaryotes > Bacteria > Alphaproteobacteria > Labrenzia)
Derived from the reference map by orthology, which does not show that the pathway is active here.
Class: Metabolism > Metabolism of cofactors and vitamins

Thiamine salvage pathway, HMP/HET => TMP (module M00899, complete in this genome):
1. 5-(2-Hydroxyethyl)-4-methylthiazole => 4-Methyl-5-(2-phosphooxyethyl)thiazole. ATP + 5-(2-Hydroxyethyl)-4-methylthiazole <=> ADP + 4-Methyl-5-(2-phosphooxyethyl)thiazole (R04448, EC 2.7.1.50). Catalysed by hydroxyethylthiazole kinase: thiM (FIU93_15585).
2. New starting compound: 4-Amino-5-hydroxymethyl-2-methylpyrimidine => 4-Amino-2-methyl-5-(phosphooxymethyl)pyrimidine. ATP + 4-Amino-5-hydroxymethyl-2-methylpyrimidine <=> ADP + 4-Amino-2-methyl-5-(phosphooxymethyl)pyrimidine (R03471, EC 2.7.1.49). Catalysed by hydroxymethylpyrimidine/phosphomethylpyrimidine kinase: thiD (FIU93_15590).
3. 4-Amino-2-methyl-5-(phosphooxymethyl)pyrimidine => 4-Amino-5-hydroxymethyl-2-methylpyrimidine diphosphate. ATP + 4-Amino-2-methyl-5-(phosphooxymethyl)pyrimidine <=> ADP + 4-Amino-5-hydroxymethyl-2-methylpyrimidine diphosphate (R04509, EC 2.7.4.7). Catalysed by hydroxymethylpyrimidine/phosphomethylpyrimidine kinase: thiD.
4. 4-Amino-5-hydroxymethyl-2-methylpyrimidine diphosphate + 4-Methyl-5-(2-phosphooxyethyl)thiazole => Thiamin monophosphate. 4-Amino-5-hydroxymethyl-2-methylpyrimidine diphosphate + 4-Methyl-5-(2-phosphooxyethyl)thiazole <=> Diphosphate + Thiamin monophosphate (R03223, EC 2.5.1.3). Catalysed by thiamine-phosphate pyrophosphorylase: FIU93_10390, thiE (FIU93_23225).

Thiamine biosynthesis, prokaryotes, AIR (+ DXP/glycine) => TMP/TPP (module M00895, partly present):
1. Sulfur-carrier protein => Adenylyl-[sulfur-carrier protein]. Reaction R07459. No gene is listed for this step.
2. Adenylyl-[sulfur-carrier protein] => Thiocarboxy-[sulfur-carrier protein]. Reaction R07461. No gene is listed for this step.
3. New starting compound: Glycine => Iminoglycine. Glycine + Oxygen <=> Iminoglycine + Hydrogen peroxide (R07463, EC 1.4.3.19). Catalysed by glycine oxidase: FIU93_23240, hcnC2 (FIU93_26180).
4. 1-Deoxy-D-xylulose 5-phosphate + Iminoglycine + Thiocarboxy-[sulfur-carrier protein] => 2-[(2R,5Z)-2-Carboxy-4-methylthiazol-5(2H)-ylidene]ethyl phosphate. 1-Deoxy-D-xylulose 5-phosphate + Iminoglycine + Thiocarboxy-[sulfur-carrier protein] <=> 2-[(2R,5Z)-2-Carboxy-4-methylthiazol-5(2H)-ylidene]ethyl phosphate + Sulfur-carrier protein + 2 H2O (R10247, EC 2.8.1.10). Catalysed by thiazole synthase: thiG (FIU93_23230).
5. 2-[(2R,5Z)-2-Carboxy-4-methylthiazol-5(2H)-ylidene]ethyl phosphate => 2-(2-Carboxy-4-methylthiazol-5-yl)ethyl phosphate. Reaction R09977. No gene is listed for this step.
6. New starting compound: Aminoimidazole ribotide => 4-Amino-2-methyl-5-(phosphooxymethyl)pyrimidine. Aminoimidazole ribotide + S-Adenosyl-L-methionine <=> 4-Amino-2-methyl-5-(phosphooxymethyl)pyrimidine + 5'-Deoxyadenosine + L-Methionine + Formate + CO (R03472, EC 4.1.99.17). Catalysed by phosphomethylpyrimidine synthase: thiC (FIU93_31325).
7. 4-Amino-2-methyl-5-(phosphooxymethyl)pyrimidine => 4-Amino-5-hydroxymethyl-2-methylpyrimidine diphosphate. Reaction R04509 (thiD), as in step 3 of module M00899.
8. 4-Amino-5-hydroxymethyl-2-methylpyrimidine diphosphate + 2-(2-Carboxy-4-methylthiazol-5-yl)ethyl phosphate => Thiamin monophosphate. 4-Amino-5-hydroxymethyl-2-methylpyrimidine diphosphate + 2-(2-Carboxy-4-methylthiazol-5-yl)ethyl phosphate <=> Thiamin monophosphate + Diphosphate + CO2 (R10712, EC 2.5.1.3). Catalysed by thiamine-phosphate pyrophosphorylase: FIU93_10390, thiE.
9. Thiamin monophosphate => Thiamin diphosphate. ATP + Thiamin monophosphate <=> ADP + Thiamin diphosphate (R00617, EC 2.7.4.16). Catalysed by thiamine-monophosphate kinase: thiL (FIU93_24665).

Further reactions:
* Thiamin monophosphate => Thiamine. Thiamin monophosphate + H2O <=> Thiamine + Orthophosphate (R02135, EC 3.1.3.1, 3.1.3.100). Catalysed by alkaline phosphatase: phoA (FIU93_10985); ribosome biogenesis GTPase / thiamine phosphate phosphatase: rsgA (FIU93_05300).
* Thiamin diphosphate => Thiamin monophosphate. Thiamin diphosphate + H2O <=> Thiamin monophosphate + Orthophosphate (R00615, EC 3.6.1.-). Catalysed by ribosome biogenesis GTPase / thiamine phosphate phosphatase: rsgA.
* Thiamin diphosphate => Thiamin triphosphate. Thiamin diphosphate + ADP <=> Thiamin triphosphate + AMP (R11319, EC 2.7.4.3). Catalysed by adenylate kinase: adk (FIU93_18555).
* Thiamine => 4-Amino-5-hydroxymethyl-2-methylpyrimidine + 5-(2-Hydroxyethyl)-4-methylthiazole. Thiamine + H2O <=> 4-Amino-5-hydroxymethyl-2-methylpyrimidine + 5-(2-Hydroxyethyl)-4-methylthiazole + H+ (R02133, EC 3.5.99.2). Catalysed by thiaminase (transcriptional activator TenA): tenA1 (FIU93_08530), tenA2 (FIU93_20940).
* 4-Amino-5-aminomethyl-2-methylpyrimidine => 4-Amino-5-hydroxymethyl-2-methylpyrimidine. 4-Amino-5-aminomethyl-2-methylpyrimidine + H2O <=> 4-Amino-5-hydroxymethyl-2-methylpyrimidine + Ammonia (R09993, EC 3.5.99.2). Catalysed by thiaminase (transcriptional activator TenA): tenA1, tenA2.
* D-Glyceraldehyde 3-phosphate + Pyruvate => 1-Deoxy-D-xylulose 5-phosphate. Pyruvate + D-Glyceraldehyde 3-phosphate <=> 1-Deoxy-D-xylulose 5-phosphate + CO2 (R05636, EC 2.2.1.7). Catalysed by 1-deoxy-D-xylulose-5-phosphate synthase: dxs (FIU93_28645).
* [Enzyme]-cysteine + L-Cysteine => [Enzyme]-S-sulfanylcysteine. [Enzyme]-cysteine + L-Cysteine <=> [Enzyme]-S-sulfanylcysteine + L-Alanine (R07460, EC 2.8.1.7). Catalysed by cysteine desulfurase: nifS (FIU93_20975).

Modules complete in this genome:
* Thiamine salvage pathway, HMP/HET => TMP (M00899)
